Mycobactin biosynthesis in Rhodococcus wratislaviensis NBRC 100605

Class: Siderophore biosynthesis. Proteins placed by automatic annotation (unreviewed entries).

Other members. Genes: RW1_001_00180 (X0PIM9), RW1_013_01210 (X0PPA6), RW1_018_01590 (X0PQW5), RW1_027_00320 (X0PSE8), RW1_001_01370 (X0PVI2), RW1_005_00870 (X0PXE4), RW1_005_00860 (X0PZ27), RW1_078_00010 (X0Q037), RW1_093_00690 (X0Q0L1), RW1_014_01350 (X0Q1A8), RW1_095_00510 (X0Q2S9), RW1_015_01200 (X0Q381), RW1_027_00310 (X0Q421), RW1_023_00040 (X0Q4X0), RW1_036_01040 (X0Q8B6), RW1_076_00010 (X0QCJ4), RW1_096_01470 (X0QHA8), RW1_096_00010 (X0QIU7), RW1_014_01330 (X0R1B3), RW1_015_00040 (X0R1G4), RW1_019_00010 (X0R2X3), RW1_023_00690 (X0R407)
